# Valine, leucine and isoleucine biosynthesis - Priestia filamentosa
KEGG pathway beo00290
Organism: Priestia filamentosa (Prokaryotes > Bacteria > Bacilli > Priestia)
Derived from the reference map by orthology, which does not show that the pathway is active here.
Class: Metabolism > Amino acid metabolism

## Valine/isoleucine biosynthesis, pyruvate => valine / 2-oxobutanoate => isoleucine (module M00019, complete in this genome)
1) Pyruvate => (S)-2-Acetolactate. (S)-2-Acetolactate + CO2 <=> 2 Pyruvate (R00226, EC 2.2.1.6). Catalysed by acetolactate synthase I/II/III large subunit: BEH_08575, BEH_13505, BEH_15015, BEH_20780; acetolactate synthase I/III small subunit: BEH_20775.
2) (S)-2-Acetolactate <=> 3-Hydroxy-3-methyl-2-oxobutanoic acid (R05071, EC 1.1.1.86). Catalysed by ketol-acid reductoisomerase: BEH_20770.
3) 3-Hydroxy-3-methyl-2-oxobutanoic acid <=> (R)-2,3-Dihydroxy-3-methylbutanoate. (R)-2,3-Dihydroxy-3-methylbutanoate + NADP+ <=> 3-Hydroxy-3-methyl-2-oxobutanoic acid + NADPH + H+ (R04440, EC 1.1.1.86). Catalysed by ketol-acid reductoisomerase: BEH_20770.
  Alternative to steps 2-3: (S)-2-Acetolactate => (R)-2,3-Dihydroxy-3-methylbutanoate. (R)-2,3-Dihydroxy-3-methylbutanoate + NADP+ <=> (S)-2-Acetolactate + NADPH + H+ (R04439, EC 1.1.1.86). Catalysed by ketol-acid reductoisomerase: BEH_20770.
4) (R)-2,3-Dihydroxy-3-methylbutanoate => 3-Methyl-2-oxobutanoic acid. (R)-2,3-Dihydroxy-3-methylbutanoate <=> 3-Methyl-2-oxobutanoic acid + H2O (R04441, EC 4.2.1.9). Catalysed by dihydroxy-acid dehydratase: BEH_06095.
5) 3-Methyl-2-oxobutanoic acid => L-Valine. L-Valine + 2-Oxoglutarate <=> 3-Methyl-2-oxobutanoic acid + L-Glutamate (R01214, EC 2.6.1.42). Catalysed by branched-chain amino acid aminotransferase: BEH_04205.
6) New starting compound: 2-Oxobutanoate => (S)-2-Aceto-2-hydroxybutanoate. Pyruvate + 2-Oxobutanoate <=> (S)-2-Aceto-2-hydroxybutanoate + CO2 (R08648, EC 2.2.1.6). Catalysed by acetolactate synthase I/II/III large subunit: BEH_08575, BEH_13505, BEH_15015, BEH_20780; acetolactate synthase I/III small subunit: BEH_20775.
7) (S)-2-Aceto-2-hydroxybutanoate <=> (R)-3-Hydroxy-3-methyl-2-oxopentanoate (R05069, EC 1.1.1.86). Catalysed by ketol-acid reductoisomerase: BEH_20770.
8) (R)-3-Hydroxy-3-methyl-2-oxopentanoate <=> (R)-2,3-Dihydroxy-3-methylpentanoate. (R)-2,3-Dihydroxy-3-methylpentanoate + NADP+ <=> (R)-3-Hydroxy-3-methyl-2-oxopentanoate + NADPH + H+ (R05068, EC 1.1.1.86). Catalysed by ketol-acid reductoisomerase: BEH_20770.
9) (R)-2,3-Dihydroxy-3-methylpentanoate => (S)-3-Methyl-2-oxopentanoic acid. (R)-2,3-Dihydroxy-3-methylpentanoate <=> (S)-3-Methyl-2-oxopentanoic acid + H2O (R05070, EC 4.2.1.9). Catalysed by dihydroxy-acid dehydratase: BEH_06095.
10) (S)-3-Methyl-2-oxopentanoic acid => L-Isoleucine. L-Isoleucine + 2-Oxoglutarate <=> (S)-3-Methyl-2-oxopentanoic acid + L-Glutamate (R02199, EC 2.6.1.42). Catalysed by branched-chain amino acid aminotransferase: BEH_04205.

## Leucine biosynthesis, 2-oxoisovalerate => 2-oxoisocaproate (module M00432, complete in this genome)
1) 3-Methyl-2-oxobutanoic acid + Acetyl-CoA => alpha-Isopropylmalate. alpha-Isopropylmalate + CoA <=> Acetyl-CoA + 3-Methyl-2-oxobutanoic acid + H2O (R01213, EC 2.3.3.13). Catalysed by 2-isopropylmalate synthase: BEH_20765.
2) alpha-Isopropylmalate <=> (2R,3S)-3-Isopropylmalate. alpha-Isopropylmalate <=> 2-Isopropylmaleate + H2O (R03968, EC 4.2.1.33). Catalysed by 3-isopropylmalate/(R)-2-methylmalate dehydratase large subunit: BEH_20755; 3-isopropylmalate/(R)-2-methylmalate dehydratase small subunit: BEH_20750. Then: (2R,3S)-3-Isopropylmalate <=> 2-Isopropylmaleate + H2O (R04001, EC 4.2.1.33). Catalysed by 3-isopropylmalate/(R)-2-methylmalate dehydratase large subunit: BEH_20755; 3-isopropylmalate/(R)-2-methylmalate dehydratase small subunit: BEH_20750.
3) (2R,3S)-3-Isopropylmalate => 4-Methyl-2-oxopentanoate. (2R,3S)-3-Isopropylmalate + NAD+ <=> (2S)-2-Isopropyl-3-oxosuccinate + NADH + H+ (R04426, EC 1.1.1.85). Catalysed by 3-isopropylmalate dehydrogenase: BEH_13135, BEH_20760. Then: 4-Methyl-2-oxopentanoate + CO2 <=> (2S)-2-Isopropyl-3-oxosuccinate (R01652). Non-enzymatic.

## Isoleucine biosynthesis, pyruvate => 2-oxobutanoate (module M00535, partly present)
1) Pyruvate => (R)-2-Methylmalate. Reaction R07399. No gene is listed for this step.
2) (R)-2-Methylmalate => 2-Methylmaleate. (R)-2-Methylmalate <=> 2-Methylmaleate + H2O (R03896, EC 4.2.1.35). Catalysed by 3-isopropylmalate/(R)-2-methylmalate dehydratase large subunit: BEH_20755; 3-isopropylmalate/(R)-2-methylmalate dehydratase small subunit: BEH_20750.
3) 2-Methylmaleate => D-erythro-3-Methylmalate. 2-Methylmaleate + H2O <=> D-erythro-3-Methylmalate (R03898, EC 4.2.1.35). Catalysed by 3-isopropylmalate/(R)-2-methylmalate dehydratase large subunit: BEH_20755; 3-isopropylmalate/(R)-2-methylmalate dehydratase small subunit: BEH_20750.
4) D-erythro-3-Methylmalate => 2-Oxobutanoate. 2-Oxobutanoate + CO2 + NADH + H+ <=> D-erythro-3-Methylmalate + NAD+ (R00994, EC 1.1.1.85). Catalysed by 3-isopropylmalate dehydrogenase: BEH_13135, BEH_20760.

## Further reactions
  L-Threonine => 2-Oxobutanoate. L-Threonine <=> 2-Oxobutanoate + Ammonia (R00996, EC 4.3.1.19). Catalysed by threonine dehydratase: BEH_06135.
  3-Methyl-2-oxobutanoic acid => L-Valine. L-Valine + H2O + NAD+ <=> 3-Methyl-2-oxobutanoic acid + Ammonia + NADH + H+ (R01434, EC 1.4.1.9). Catalysed by leucine dehydrogenase: BEH_19445.
  (S)-3-Methyl-2-oxopentanoic acid => L-Isoleucine. L-Isoleucine + NAD+ + H2O <=> (S)-3-Methyl-2-oxopentanoic acid + Ammonia + NADH + H+ (R02196, EC 1.4.1.9). Catalysed by leucine dehydrogenase: BEH_19445.
  L-Leucine <=> 4-Methyl-2-oxopentanoate. L-Leucine + H2O + NAD+ <=> 4-Methyl-2-oxopentanoate + Ammonia + NADH + H+ (R01088, EC 1.4.1.9). Catalysed by leucine dehydrogenase: BEH_19445.
  L-Leucine <=> 4-Methyl-2-oxopentanoate. L-Leucine + 2-Oxoglutarate <=> 4-Methyl-2-oxopentanoate + L-Glutamate (R01090, EC 2.6.1.42). Catalysed by branched-chain amino acid aminotransferase: BEH_04205.

## Modules complete in this genome
  Valine/isoleucine biosynthesis, pyruvate => valine / 2-oxobutanoate => isoleucine (M00019)
  Isoleucine biosynthesis, threonine => 2-oxobutanoate => isoleucine (M00570)
  Leucine biosynthesis, 2-oxoisovalerate => 2-oxoisocaproate (M00432)
